Polyunsaturated fatty acid biosynthesis in Erythrocercus mccallii

Class: Lipid metabolism. Proteins placed by automatic annotation (unreviewed entries).

Other members. Genes: Fads1_1 (ERYMCC_R11801, A0A7K5PGK6)
